Folate biosynthesis in Volvox carteri f. nagariensis
Subsystem of Path2Models BMID000000140930, a genome-scale metabolic model of Volvox carteri f. nagariensis. It holds 17 reactions and 9 genes.
The model assigns no subsystems; reactions are grouped by the KEGG pathway of their KEGG reaction, so a group may be only a fragment of its pathway. Arrows are two-way because the pipeline did not curate directions.

1. dihydrofolate:NAD+ oxidoreductase, EC 1.5.1.3
   H(+) + NADH(2-) + folate <-> dihydrofolate(2-) + NAD(+)  (intracellular)
   Genes: VOLCADRAFT_66296
   KEGG R02235

2. 5,6,7,8-tetrahydrofolate:NAD+ oxidoreductase, EC 1.5.1.3
   H(+) + NADH(2-) + dihydrofolate(2-) <-> (6S)-5,6,7,8-tetrahydrofolate + NAD(+)  (intracellular)
   Genes: VOLCADRAFT_66296
   KEGG R00936

3. 5,6,7,8-tetrahydrofolate:NAD+ oxidoreductase, EC 1.5.1.3
   2 H(+) + 2 NADH(2-) + folate <-> (6S)-5,6,7,8-tetrahydrofolate + 2 NAD(+)  (intracellular)
   Genes: VOLCADRAFT_66296
   KEGG R00937

4. 5,6,7,8-tetrahydrofolate:NADP+ oxidoreductase, EC 1.5.1.3
   H(+) + dihydrofolate(2-) + NADPH <-> NADP(+) + (6S)-5,6,7,8-tetrahydrofolate  (intracellular)
   Genes: VOLCADRAFT_66296
   KEGG R00939

5. dihydrofolate:NADP+ oxidoreductase, EC 1.5.1.3
   H(+) + NADPH + folate <-> dihydrofolate(2-) + NADP(+)  (intracellular)
   Genes: VOLCADRAFT_66296
   KEGG R02236

6. 7,8-dihydropteroate:L-glutamate ligase (ADP-forming), EC 6.3.2.12, 6.3.2.17
   H(+) + dihydrofolate(2-) + ADP + phosphate <-> ATP + L-glutamate + 7,8-dihydropteroate  (intracellular)
   Genes: VOLCADRAFT_93841
   KEGG R02237

7. chorismate:L-glutamine aminotransferase, EC 2.6.1.85
   chorismate(2-) + L-glutamine zwitterion <-> 4-amino-4-deoxychorismate(1-) + L-glutamate  (intracellular)
   Genes: adc1
   KEGG R01716

8. Tetrahydrofolyl-[Glu](n):L-glutamate gamma-ligase (ADP-forming), EC 6.3.2.17
   Tetrahydrofolyl-[Glu](n) + ATP + L-glutamate <-> Tetrahydrofolyl-[Glu](n) + ADP + phosphate  (intracellular)
   Genes: VOLCADRAFT_93841
   KEGG R04241

9. tetrahydropteroyl-poly-gamma-glutamate gamma-glutamylhydrolase, EC 3.4.19.9
   (6S)-5,6,7,8-tetrahydrofolate + L-glutamate <-> Tetrahydrofolyl-[Glu](n) + H2O  (intracellular)
   Genes: VOLCADRAFT_102798
   KEGG R04242

10. Tetrahydrofolate:L-glutamate gamma-ligase (ADP-forming), EC 6.3.2.17
   ATP + (6S)-5,6,7,8-tetrahydrofolate + L-glutamate <-> a tetrahydrofolate-glutamate + ADP + phosphate  (intracellular)
   Genes: VOLCADRAFT_93841
   KEGG R00942

11. 5,6,7,8-tetrahydrofolate:NADP+ oxidoreductase, EC 1.5.1.3
   2 H(+) + 2 NADPH + folate <-> 2 NADP(+) + (6S)-5,6,7,8-tetrahydrofolate  (intracellular)
   Genes: VOLCADRAFT_66296
   KEGG R00940

12. 2-Amino-4-hydroxy-6-(erythro-1,2,3-trihydroxypropyl) dihydropteridine triphosphate hydrolase, EC 3.5.4.16
   H(+) + H2O + 7,8-dihydroneopterin 3'-triphosphate(4-) <-> 2,5-Diamino-6-(5'-triphosphoryl-3',4'-trihydroxy-2'-oxopentyl)- amino-4-oxopyrimidine  (intracellular)
   Genes: VOLCADRAFT_62867
   KEGG R04639

13. 2,5-Diaminopyrimidine nucleoside triphosphate mutase, EC 3.5.4.16
   H(+) + triaminopyrimidine triphosphate <-> 2,5-Diamino-6-(5'-triphosphoryl-3',4'-trihydroxy-2'-oxopentyl)- amino-4-oxopyrimidine  (intracellular)
   Genes: VOLCADRAFT_62867
   KEGG R05048

14. GTP 8,9-hydrolase, EC 3.5.4.16
   H(+) + H2O + GTP <-> Formamidopyrimidine nucleoside triphosphate  (intracellular)
   Genes: VOLCADRAFT_62867
   KEGG R00428

15. formamidopyrimidine nucleoside triphosphate amidohydrolase, EC 3.5.4.16
   H2O + Formamidopyrimidine nucleoside triphosphate <-> 2 H(+) + formate + triaminopyrimidine triphosphate  (intracellular)
   Genes: VOLCADRAFT_62867
   KEGG R05046

16. GTP 8,9-lyase (cyclic pyranopterin monophosphate-forming), EC 4.1.99.18
   H2O + GTP <-> diphosphate(3-) + cyclic pyranopterin monophosphate hydrate  (intracellular)
   Genes: VOLCADRAFT_57519 or VOLCADRAFT_61540
   KEGG R09394

17. R09395
   cyclic pyranopterin monophosphate hydrate + 2 a sulfur acceptor <-> Molybdopterin  (intracellular)
   Genes: VOLCADRAFT_61348 or VOLCADRAFT_82067
   KEGG R09395